Cysteine and methionine metabolism - Mycoplasma anseris
KEGG pathway mane00270
Organism: Mycoplasma anseris (Prokaryotes > Bacteria > Mycoplasmatota > Metamycoplasma)
Projected from a reference pathway through KEGG orthologs, so not all of it need apply to this organism.
Only part of this genome's gene assignments is listed here.
Class: Metabolism > Amino acid metabolism

## Reactions
- 5'-Methylthioadenosine => 5-Methylthio-D-ribose. 5'-Methylthioadenosine + H2O <=> Adenine + 5-Methylthio-D-ribose (R01401, EC 3.2.2.9). Catalysed by adenosylhomocysteine nucleosidase: DP065_02560.
- S-Adenosyl-L-homocysteine => S-Ribosyl-L-homocysteine. S-Adenosyl-L-homocysteine + H2O <=> S-Ribosyl-L-homocysteine + Adenine (R00194, EC 3.2.2.9). Catalysed by adenosylhomocysteine nucleosidase: DP065_02560.
- Mercaptopyruvate => 3-Mercaptolactate. 3-Mercaptolactate + NAD+ <=> Mercaptopyruvate + NADH + H+ (R03104, EC 1.1.1.27). Catalysed by L-lactate dehydrogenase: DP065_01000.
